Organism: Sphingopyxis witflariensis. Proteins placed by automatic annotation (unreviewed entries).

Sub-pathway: FAD from FMN
Step 1 of 1: FAD synthase (EC 2.7.7.2); riboflavin kinase (EC 2.7.1.26). Genes: ribF (CDQ91_09165, A0A246JXL8)
  FMN + ATP + H(+) = FAD + diphosphate [RHEA:17237]
  riboflavin + ATP = FMN + ADP + H(+) [RHEA:14357]

Pathway: FAD biosynthesis (cofactor biosynthesis) in Sphingopyxis witflariensis.
